Organism: Passerina amoena. Proteins placed by automatic annotation (unreviewed entries).

Sub-pathway: glutaryl-CoA from L-lysine
Step 1 of 6: saccharopine dehydrogenase (NADP(+), L-lysine-forming) (EC 1.5.1.8); saccharopine dehydrogenase (NAD(+), L-glutamate-forming) (EC 1.5.1.9). Genes: Aass (PASAMO_R08519, A0A852CWV6)
  L-saccharopine + NADP(+) + H2O = L-lysine + 2-oxoglutarate + NADPH + H(+) [RHEA:19373]
  L-saccharopine + NAD(+) + H2O = (S)-2-amino-6-oxohexanoate + L-glutamate + NADH + H(+) [RHEA:24520]

Not placed at a step:
Other members. Genes: Dlst (PASAMO_R01115, A0A852DLQ9)

Pathway: L-lysine degradation via saccharopine pathway (amino-acid degradation) in Passerina amoena.
